Organism: Cicer arietinum ICC4958
Source: Carietinum_icc4958Cyc enzyme list, placed on PMN pathways by enzyme name (computationally predicted pathway/genome database)
The source copy stores no step order; order and directions below are inferred from shared metabolites.

Reaction steps:
1. ATP + L-aspartate + ammonium => diphosphate + AMP + L-asparagine + H+ (EC 6.3.1.1)
   enzyme: asparagine synthetase, encoded by Ca_13767, Ca_13769, Ca_16952, Ca_03782, Ca_12303
2. ATP + L-aspartate + L-glutamine + H2O => AMP + diphosphate + L-asparagine + L-glutamate + H+ (EC 6.3.5.4)
   enzyme: L-aspartate:L-glutamine amido-ligase (AMP-forming), encoded by Ca_13767, Ca_13769, Ca_16952, Ca_03782, Ca_12303

Genes (5): Ca_13767, Ca_13769, Ca_16952, Ca_03782, Ca_12303

Pathway name: superpathway of L-asparagine biosynthesis

Identifier: PWY0-1325
Pathway class: L-asparagine Biosynthesis
Sub-pathways: L-asparagine biosynthesis II; L-asparagine biosynthesis I
Evidence in the reference record: computational

Summary (from the reference record of this pathway):
L-asparagine is synthesized in Escherichia coli from L-aspartate by either of two reactions, utilizing either L-glutamine or ammonia as the amino group donor. Both reactions are ATP driven and yield AMP and pyrophosphate.

The first reaction is catalyzed only by asparagine synthetase B, while the second reaction is catalyzed by both asparagine synthetase A and asparagine synthetase B,

Null mutations in both encoding genes, asnA and asnB, result in asparagine auxotrophy, as does a null mutation only in asnB under conditions of ammonia-limited growth. A null mutation only in asnA has no observable phenotype.

The only known role of asparagine in the metabolism of Escherichia coli is as a constituent of protein.

Review: Reitzer, L. (2004) "Biosynthesis of Glutamate, Aspartate, Asparagine, L-Alanine, and D-Alanine." EcoSal 3.6.1.3 [ECOSAL].
